Exchange and demand reactions in Caldibacillus debilis DSM 16016
Subsystem of EMBL GEMs Caldibacillus debilis DSM 16016, a genome-scale metabolic model of Caldibacillus debilis DSM 16016. It holds 155 reactions.

Boundary reactions, extracellular space, both ways: (S)-Propane-1,2-diol; D-Glucose; H2O; H+; 2 Hydroxymethyl phenol; 2-Oxobutanoate; 2-Phosphoglycolate; L-Leucine; 3'-AMP; 3'-cmp; 3'-GMP; 3-Methylbutanoic acid; L-alanine-D-glutamate-meso-2,6-diaminoheptanedioate; 3'-UMP; 4-Aminobenzoate; L-Alanine; Chloride; 5-Methylthio-D-ribose; Dextrin; L-Arabinose; L Arabinitol; 4-Aminobutanoate; Acetoacetate; Acetaldehyde; N-Acetyl-D-glucosamine; Acetate; Choline; N-Acetylmuramate; Phosphate; Riboflavin; Ammonium; Aminoimidazole-riboside; L-Malate; D-Alanyl-D-alanine; D-Alanine; L-Glutamine; Glycine; L-Threonine; L-Arginine; Cys-Gly; Maltose; N-Acetyl-D-glucosamine(anhydrous)N-Acetylmuramic acid; Fe3+; Arbutin; L-Lysine; Ornithine; L-Aspartate; L-Phenylalanine; Potassium; L-Proline; Cellobiose; Methanol; Alpha Methyl D glucoside; Beta Methylglucoside; R R 2 3 Butanediol; Butanol; Butyrate (n-C4:0); Benzyl alcohol; Benzoate; Calcium; Choline sulfate; Magnesium; Mn2+; Co2+; Zinc; Succinate; CO2; L-Carnitine; Cu2+; Cu+; O2; L-Cystathionine; L-Glutamate; Deoxyribose; D-Serine; D-Galacturonate; Ethanolamine; Ethanol; H2; Fe2+; Fe-enterobactin; D-Fructose; Fumarate; Glycerophosphoglycerol; D-Galactose; Galactitol; D-Glucosamine; D-Glucuronate; Glycerol 3-phosphate; Glycine betaine; Glycerol; Guanine; Hydrogen sulfide; Protoheme; L-Histidine; 4-Hydroxyphenylacetate; Hydroquinone; Hypoxanthine; Taurine; L-Isoleucine; Myo-Inositol; Lactose; L-alanine-L-glutamate; Maltoheptaose; D-Mannose; Mannotetraose; Two linked disacharide pentapeptide murein units (uncrosslinked, middle of chain); Two disacharide linked murein units, pentapeptide crosslinked tetrapeptide (A2pm->D-ala) (middle of chain); Two disacharide linked murein units, pentapeptide corsslinked tripeptide (A2pm->A2pm) (middle of chain); Three linked disacharide pentapeptide murein units (uncrosslinked, middle of chain); Three disacharide linked murein units (pentapeptide crosslinked tetrapeptide (A2pm->D-ala) tetrapeptide corsslinked tetrapeptide (A2pm->D-ala)) (middle of chain); Two disacharide linked murein units, tetrapeptide corsslinked tetrapeptide (A2pm->D-ala) (middle of chain); Three disacharide linked murein units (tetrapeptide crosslinked tetrapeptide (A2pm->D-ala) & tetrapeptide corsslinked tetrapeptide (A2pm->D-ala)) (middle of chain); Two linked disacharide pentapeptide and tetrapeptide murein units (uncrosslinked, middle of chain); Two linked disacharide tetrapeptide murein units (uncrosslinked, middle of chain); Two linked disacharide tetrapeptide and tripeptide murein units (uncrosslinked, middle of chain); Two linked disacharide pentapeptide and tripeptide murein units (uncrosslinked, middle of chain); L-Methionine; L Methionine S oxide; L methionine R oxide; Undecaprenyl-diphospho-N-acetylmuramoyl-(N-acetylglucosamine)-L-ala-D-glu-meso-2,6-diaminopimeloyl-D-ala-D-ala; Undecaprenyl diphosphate; NMN; Nitrite; UMP; Nitrate; L Ornithine; Phthiocerol dimycocerosate A (Mtb); (R)-Pantothenate; Propionate (n-C3:0); Putrescine; Pyruvate; Sulfate; Urate; L-Tryptophan; L-Tyrosine; L-Valine; Raffinose; Spermidine; Urea; D-Ribose; Salmochelin-S4; Salicin; D-Sorbitol; Sulfur; Sucrose; Thiamin; Toluene; Trehalose; Uracil.
Boundary reactions, extracellular space, both ways: Xanthine; D-Xylose.
Boundary reactions, cytosol, leaves the system: 5'-deoxyribose; 4-hydroxy-5-methyl-3(2H)-furanone; Lipoate (protein bound).